# Phenazine biosynthesis - Humibacter ginsenosidimutans
KEGG pathway huw00405
Organism: Humibacter ginsenosidimutans (Prokaryotes > Bacteria > Actinomycetota > Humibacter)
Derived from the reference map by orthology, which does not show that the pathway is active here.
Only part of this genome's gene assignments is listed here.
Class: Metabolism > Biosynthesis of other secondary metabolites

Reactions
Chorismate => 2-Amino-2-deoxyisochorismate. 2-Amino-2-deoxyisochorismate + L-Glutamate <=> Chorismate + L-Glutamine (R08956, EC 2.6.1.86). Catalysed by 2-amino-4-deoxychorismate synthase: FPZ11_06840.
Chorismate => Anthranilate. Chorismate + L-Glutamine <=> Anthranilate + Pyruvate + L-Glutamate (R00986, EC 4.1.3.27). Catalysed by anthranilate synthase component I: FPZ11_02555.
